L-leucine biosynthesis in Neoasaia chiangmaiensis

Class: Amino-acid biosynthesis. Proteins placed by automatic annotation (unreviewed entries).

Sub-pathway: L-leucine from 3-methyl-2-oxobutanoate
Step 1 of 4: 2-isopropylmalate synthase (EC 2.3.3.13). Genes: leuA (A0U93_13670, A0A1U9KUL4)
  3-methyl-2-oxobutanoate + acetyl-CoA + H2O = (2S)-2-isopropylmalate + CoA + H(+) [RHEA:21524]
Step 2 of 4: 3-isopropylmalate dehydratase (EC 4.2.1.33). Genes: leuD (A0U93_05665, A0A1U9KNY6), leuC (A0U93_05670, A0A1U9KNY7)
  (2R,3S)-3-isopropylmalate = (2S)-2-isopropylmalate [RHEA:32287]
Step 3 of 4: 3-isopropylmalate dehydrogenase (EC 1.1.1.85). Genes: leuB (A0U93_05660, A0A1U9KNY1)
  (2R,3S)-3-isopropylmalate + NAD(+) = 4-methyl-2-oxopentanoate + CO2 + NADH [RHEA:32271]
Step 4 of 4: branched-chain-amino-acid transaminase (EC 2.6.1.42). Genes: A0U93_12930 (A0A1U9KS11)
  L-leucine + 2-oxoglutarate = 4-methyl-2-oxopentanoate + L-glutamate [RHEA:18321]
  L-isoleucine + 2-oxoglutarate = (S)-3-methyl-2-oxopentanoate + L-glutamate [RHEA:24801]
  L-valine + 2-oxoglutarate = 3-methyl-2-oxobutanoate + L-glutamate [RHEA:24813]
